# Cell cycle organisation > mitosis and meiosis > sister chromatid separation > cohesin regulator complex > meiotic-specific Kleisin-type component SYN1

Organism: Malus domestica
Source: MapMan bin assignment (PLAZA 5.0)

Genes assigned to this bin (1):
- MD12G1179600

Identifier: 13.3.4.1.4
Parent bin: Cell cycle organisation > mitosis and meiosis > sister chromatid separation > cohesin regulator complex
